MapMan bin: Protein homeostasis > protein quality control > ER Quality Control (ERQC) machinery > calnexin/calreticulin chaperone system > alpha-1,2 mannosidase (MNS)
Species: Actinidia chinensis
Database: MapMan bin assignment (PLAZA 5.0)
Identifier: 19.1.1.1.3
Parent bin: Protein homeostasis > protein quality control > ER Quality Control (ERQC) machinery > calnexin/calreticulin chaperone system

Genes assigned to this bin (2):
- Actinidia07692
- Actinidia39570
